Lipid A biosynthesis in Lacipirellula parvula PX69

Genome GCF_009177095.1 (Planctomycetota); 9 of 9 orthologous groups present.

- LpxA, Acyl-[acyl carrier protein]--UDP-N-acetylglucosamine O-acyltransferase (COG1043; EC 2.3.1.129): PLANPX_RS02345 (WP_152097171.1, 264 aa), PLANPX_RS05655 (WP_232536400.1, 287 aa), PLANPX_RS08865 (WP_152098387.1, 268 aa), PLANPX_RS13095 (WP_152099168.1, 271 aa), PLANPX_RS16410 (WP_152099776.1, 220 aa)
- LpxC, UDP-3-O-acyl-N-acetylglucosamine deacetylase (COG0774; EC 3.5.1.108): PLANPX_RS08860 (WP_232536342.1, 290 aa)
- LpxD, UDP-3-O-[3-hydroxymyristoyl] glucosamine N-acyltransferase (COG1044; EC 2.3.1.191): PLANPX_RS04995 (WP_152097668.1, 355 aa), PLANPX_RS11540 (WP_152098880.1, 217 aa)
- LpxB, Lipid A disaccharide synthetase (COG0763; EC 2.4.1.182): PLANPX_RS22040 (WP_172992245.1, 429 aa)
- LpxK, Tetraacyldisaccharide-1-P 4'-kinase (Lipid A 4'-kinase) (COG1663; EC 2.7.1.130): PLANPX_RS22420 (WP_152100884.1, 375 aa)
- KdsA, 3-deoxy-D-manno-octulosonic acid (KDO) 8-phosphate synthase (COG2877; EC 2.5.1.55): PLANPX_RS19080 (WP_232536181.1, 274 aa)
- KdsB, CMP-2-keto-3-deoxyoctulosonic acid synthetase (COG1212; EC 2.7.7.38): PLANPX_RS06220 (WP_172991902.1, 255 aa)
- KdtA, 3-deoxy-D-manno-octulosonic-acid transferase (COG1519; EC 2.4.99.12;EC 2.4.99.13): PLANPX_RS19545 (WP_152100353.1, 439 aa)
- LpxP, Palmitoleoyl-ACP: Kdo2-lipid-IV acyltransferase (COG1560; EC 2.3.1.242): PLANPX_RS09865 (WP_232536358.1, 319 aa), PLANPX_RS15125 (WP_172992090.1, 814 aa)
